Glycerophospholipid metabolism - Methanohalobium evestigatum
KEGG pathway mev00564
Organism: Methanohalobium evestigatum (Prokaryotes > Archaea > Methanobacteriota > Methanohalobium)
Derived from the reference map by orthology, which does not show that the pathway is active here.
Class: Metabolism > Lipid metabolism

Reactions:
- Phosphatidylserine => Phosphatidylethanolamine. Phosphatidylserine <=> Phosphatidylethanolamine + CO2 (R02055, EC 4.1.1.65). Catalysed by phosphatidylserine decarboxylase: Metev_1120.
- Glycerone phosphate => sn-Glycerol 1-phosphate. sn-Glycerol 1-phosphate + NAD+ <=> Glycerone phosphate + NADH + H+ (R05679, EC 1.1.1.261). Catalysed by glycerol-1-phosphate dehydrogenase [NAD(P)+]: Metev_0562.
- sn-Glycerol 1-phosphate => 3-(O-Geranylgeranyl)-sn-glycerol 1-phosphate. Geranylgeranyl diphosphate + sn-Glycerol 1-phosphate <=> Diphosphate + 3-(O-Geranylgeranyl)-sn-glycerol 1-phosphate (R04158, EC 2.5.1.41). Catalysed by phosphoglycerol geranylgeranyltransferase: Metev_1519.
- 3-(O-Geranylgeranyl)-sn-glycerol 1-phosphate => 2,3-Bis-(O-geranylgeranyl)-sn-glycerol 1-phosphate. Geranylgeranyl diphosphate + 3-(O-Geranylgeranyl)-sn-glycerol 1-phosphate <=> Diphosphate + 2,3-Bis-(O-geranylgeranyl)-sn-glycerol 1-phosphate (R04520, EC 2.5.1.42). Catalysed by geranylgeranylglycerol-phosphate geranylgeranyltransferase: Metev_1020.
- 2,3-Bis-(O-geranylgeranyl)-sn-glycerol 1-phosphate => CDP-2,3-bis-(O-geranylgeranyl)-sn-glycerol. CTP + 2,3-Bis-(O-geranylgeranyl)-sn-glycerol 1-phosphate <=> Diphosphate + CDP-2,3-bis-(O-geranylgeranyl)-sn-glycerol (R08966, EC 2.7.7.67). Catalysed by CDP-2,3-bis-(O-geranylgeranyl)-sn-glycerol synthase: Metev_0876.
- CDP-2,3-bis-(O-geranylgeranyl)-sn-glycerol => 2,3-Bis-(O-geranylgeranyl)-sn-glycero-1-phospho-L-serine. CDP-2,3-bis-(O-geranylgeranyl)-sn-glycerol + L-Serine <=> CMP + 2,3-Bis-(O-geranylgeranyl)-sn-glycero-1-phospho-L-serine (R10255, EC 2.7.8.38). Catalysed by archaetidylserine synthase: Metev_1119.
- 2,3-Bis-(O-geranylgeranyl)-sn-glycerol 1-phosphate => 2,3-Bis-(O-phytanyl)-sn-glycerol 1-phosphate. 2,3-Bis-(O-phytanyl)-sn-glycerol 1-phosphate + 8 NAD+ <=> 2,3-Bis-(O-geranylgeranyl)-sn-glycerol 1-phosphate + 8 NADH + 8 H+ (R10325, EC 1.3.1.101). Catalysed by digeranylgeranylglycerophospholipid reductase: Metev_0262, Metev_1731, Metev_1607, Metev_0801.
- 2,3-Bis-(O-geranylgeranyl)-sn-glycerol 1-phosphate => 2,3-Bis-(O-phytanyl)-sn-glycerol 1-phosphate. 2,3-Bis-(O-phytanyl)-sn-glycerol 1-phosphate + 8 NADP+ <=> 2,3-Bis-(O-geranylgeranyl)-sn-glycerol 1-phosphate + 8 NADPH + 8 H+ (R10326, EC 1.3.1.101). Catalysed by digeranylgeranylglycerophospholipid reductase: Metev_0262, Metev_1731, Metev_1607, Metev_0801.
- 2,3-Bis-(O-geranylgeranyl)-sn-glycerol 1-phosphate => 2,3-Bis-(O-phytanyl)-sn-glycerol 1-phosphate. 2,3-Bis-(O-phytanyl)-sn-glycerol 1-phosphate + Acceptor <=> 2,3-Bis-(O-geranylgeranyl)-sn-glycerol 1-phosphate + Reduced acceptor (R10331, EC 1.3.7.11). Catalysed by digeranylgeranylglycerophospholipid reductase: Metev_0262, Metev_1731, Metev_1607, Metev_0801.
- Glycerone phosphate => sn-Glycerol 1-phosphate. sn-Glycerol 1-phosphate + NADP+ <=> Glycerone phosphate + NADPH + H+ (R05680, EC 1.1.1.261). Catalysed by glycerol-1-phosphate dehydrogenase [NAD(P)+]: Metev_0562.
- CDP-diacylglycerol => Phosphatidylglycerophosphate. CDP-diacylglycerol + sn-Glycerol 3-phosphate <=> CMP + Phosphatidylglycerophosphate (R01801, EC 2.7.8.5). Catalysed by CDP-diacylglycerol---glycerol-3-phosphate 3-phosphatidyltransferase: Metev_2063.
